Organism: Dioscorea dumetorum
Source: MapMan bin assignment (PLAZA 5.0)

Genes assigned to this bin (2):
- DDU089G0005
- DDU565G0182

MapMan bin: Multi-process regulation > G-protein-dependent signalling > heterotrimeric G-protein complex > canonical component alpha (GPA)
Identifier: 27.9.2.1
Parent bin: Multi-process regulation > G-protein-dependent signalling > heterotrimeric G-protein complex
